Organism: Kaistella jeonii. Proteins placed by automatic annotation (unreviewed entries).

Member: gamma-glutamyltransferase (EC 2.3.2.2); glutathione gamma-glutamate hydrolase (EC 3.4.19.13). Genes: OA86_10135 (A0A0C1FL91)
  an N-terminal (5-L-glutamyl)-[peptide] + an alpha-amino acid = 5-L-glutamyl amino acid + an N-terminal L-alpha-aminoacyl-[peptide] [RHEA:23904]
  glutathione + H2O = L-cysteinylglycine + L-glutamate [RHEA:28807]
  an S-substituted glutathione + H2O = an S-substituted L-cysteinylglycine + L-glutamate [RHEA:59468]

Pathway: glutathione metabolism (sulfur metabolism) in Kaistella jeonii.
